EMBL GEMs Lactobacillus ginsenosidimutans EMML 3041: Alternate Carbon Metabolism
Organism: Lactobacillus ginsenosidimutans EMML 3041
66 reactions and 47 genes.
The model file names no subsystems; reactions are grouped by the subsystem or pathway that their identifiers have in BiGG, VMH, KEGG or MetaCyc, so a group may be only a fragment of its pathway.

reaction | equation | compartment | EC | gene rule | PMID
AB6PGH: Arbutin 6-phosphate glucohydrolase | Arbutin 6-phosphate + H2O → D-Glucose 6-phosphate + Hydroquinone | cytosol | 3.2.1.86 | WP_048704749.1 | -
PGMT: Phosphoglucomutase | D-Glucose 1-phosphate ⇌ D-Glucose 6-phosphate | cytosol | 5.4.2.5 | WP_048704390.1 or WP_048706177.1 | -
ACM6PH: N-acetylmuramate 6-phosphate hydrolase | N-acetylmuramate 6-phosphate + H2O → N-Acetyl-D-glucosamine 6-phosphate + D-Lactate | cytosol | 4.2.1.126 | WP_048703054.1 | -
AGDC: N-acetylglucosamine-6-phosphate deacetylase | N-Acetyl-D-glucosamine 6-phosphate + H2O → Acetate + D-Glucosamine 6-phosphate | cytosol | 3.5.1.25 | WP_048705747.1 | -
G6PDA: Glucosamine-6-phosphate deaminase | D-Glucosamine 6-phosphate + H2O → D-Fructose 6-phosphate + Ammonium | cytosol | 3.5.99.6 | WP_048706195.1 | -
F6PP: D-fructose 6-phosphate phosphatase | D-Fructose 6-phosphate + H2O → D-Fructose + Phosphate | cytosol | - | WP_048703521.1 | -
HEX7: Hexokinase (D-fructose:ATP) | ATP + D-Fructose → ADP + D-Fructose 6-phosphate + H+ | cytosol | 2.7.1.4 | WP_048705368.1 | -
M1PD: Mannitol-1-phosphate 5-dehydrogenase | D-Mannitol 1-phosphate + NAD+ ⇌ D-Fructose 6-phosphate + H+ + NADH | cytosol | 1.1.1.17 | WP_048706199.1 | -
MAN6PI: Mannose-6-phosphate isomerase | D-Mannose 6-phosphate ⇌ D-Fructose 6-phosphate | cytosol | 5.3.1.8 | WP_048703926.1 | -
AMANAPEr: N-acetylmannosamine 6-phosphate epimerase | N-Acetyl-D-mannosamine 6-phosphate ⇌ N-Acetyl-D-glucosamine 6-phosphate | cytosol | 5.1.3.9 | - | -
AMANK: N-acetyl-D-mannosamine kinase | N-Acetyl-D-mannosamine + ATP → N-Acetyl-D-mannosamine 6-phosphate + ADP + H+ | cytosol | 2.7.1.60 | WP_048706099.1 | -
ARABDI: L-fucose isomerase | D Arabinose ⇌ D-Ribulose | cytosol | 5.3.1.3 | WP_048703903.1 or WP_048704924.1 | -
ARAI: L-arabinose isomerase | L-Arabinose ⇌ L-Ribulose | cytosol | 5.3.1.4 | WP_048702547.1 | -
RBK_L1: L-ribulokinase (L-ribulose) | ATP + L-Ribulose → ADP + H+ + L-Ribulose 5-phosphate | cytosol | 2.7.1.16 | WP_048702544.1 | -
RBP4E: L-ribulose-phosphate 4-epimerase | L-Ribulose 5-phosphate ⇌ D-Xylulose 5-phosphate | cytosol | 5.1.3.4 | WP_048702545.1 | -
BGLA1: 6-phospho-beta-glucosidase | H2O + 6pgg c → D-Glucose 6-phosphate + D-Glucose | cytosol | - | WP_048704749.1 | -
CYTDH: Cytidine hydrolase | Cytidine + H2O → Cytosine + D-Ribose | cytosol | 3.2.2.8 | WP_083988307.1 | -
RBK: Ribokinase | ATP + D-Ribose → ADP + H+ + Alpha-D-Ribose 5-phosphate | cytosol | 2.7.1.15 | WP_048705852.1 | -
R5PP: Ribose 5-phosphate phosphatase | H2O + Alpha-D-Ribose 5-phosphate → Phosphate + D-Ribose | cytosol | - | WP_048703521.1 | -
DRBK: Deoxyribokinase | ATP + Deoxyribose → 2-Deoxy-D-ribose 5-phosphate + ADP + H+ | cytosol | 2.7.1.15 | WP_048705852.1 | -
DRPA: Deoxyribose-phosphate aldolase | 2-Deoxy-D-ribose 5-phosphate → Acetaldehyde + Glyceraldehyde 3-phosphate | cytosol | 4.1.2.4 | - | -
TGBPA: Tagatose-bisphosphate aldolase | D-Tagatose 1,6-biphosphate ⇌ Dihydroxyacetone phosphate + Glyceraldehyde 3-phosphate | cytosol | 4.1.2.40 | - | -
FCLPA: L-fuculose 1-phosphate aldolase | L-Fuculose 1-phosphate ⇌ Dihydroxyacetone phosphate + L-Lactaldehyde | cytosol | 4.1.2.17 | - | -
RMPA: Rhamnulose-1-phosphate aldolase | L-Rhamnulose 1-phosphate ⇌ Dihydroxyacetone phosphate + L-Lactaldehyde | cytosol | 4.1.2.19 | WP_048702971.1 | -
LCADi: Lactaldehyde dehydrogenase | H2O + L-Lactaldehyde + NAD+ → 2 H+ + L-Lactate + NADH | cytosol | 1.2.1.22 | - | -
FCI: L-fucose isomerase | L-Fucose ⇌ L-fuculose | cytosol | 5.3.1.3 | WP_048704924.1 | -
FCLK: L-fuculokinase | ATP + L-fuculose → ADP + L-Fuculose 1-phosphate + H+ | cytosol | 2.7.1.51 | - | -
FFSD: Beta-fructofuranosidase | H2O + Sucrose 6-phosphate → D-Fructose + D-Glucose 6-phosphate | cytosol | 3.2.1.26 | WP_048702496.1 | -
FRUK: Fructose-1-phosphate kinase | ATP + D-Fructose 1-phosphate → ADP + D-Fructose 1,6-bisphosphate + H+ | cytosol | 2.7.1.56 | WP_048702937.1 | -
GALS3: A-galactosidase (melibiose) | H2O + Melibiose → D-Galactose + D-Glucose | cytosol | 3.2.1.22 | WP_048704232.1 | -
GALKr: Galactokinase | ATP + D-Galactose ⇌ ADP + Alpha-D-Galactose 1-phosphate + H+ | cytosol | 2.7.1.6 | WP_048704222.1 | -
UGLT: UDPglucose--hexose-1-phosphate uridylyltransferase | Alpha-D-Galactose 1-phosphate + UDPglucose ⇌ D-Glucose 1-phosphate + UDPgalactose | cytosol | 2.7.7.12 | - | -
UDPG4E: UDPglucose 4-epimerase | UDPglucose ⇌ UDPgalactose | cytosol | 5.1.3.2 | WP_048704221.1 | -
GLTPD: Galactitol-1-phosphate dehydrogenase | Galactitol 1-phosphate + NAD+ ⇌ H+ + NADH + D-Tagatose 6-phosphate | cytosol | 1.1.1.251, 1.1.1. | - | -
PFK_2: Phosphofructokinase | ATP + D-Tagatose 6-phosphate → ADP + H+ + D-Tagatose 1,6-biphosphate | cytosol | 2.7.1.56 | WP_048702957.1 | -
GNK: Gluconokinase | ATP + D-Gluconate → 6-Phospho-D-gluconate + ADP + H+ | cytosol | 2.7.1.12 | WP_048705786.1 | -
HADPCOADH3: 3-hydroxyadipyl-CoA dehydrogenase (NAD+) | (3S)-3-Hydroxyadipyl-CoA + NAD+ ⇌ H+ + NADH + 3-Oxoadipyl-CoA | cytosol | 1.1.1.35 | - | -
HPYRRx: Hydroxypyruvate reductase (NADH) | H+ + Hydroxypyruvate + NADH → (R)-Glycerate + NAD+ | cytosol | 1.1.1.81 | WP_048704488.1 | -
INOSR: Ketoinositol reductase | Myo-Inositol + NADP+ ⇌ H+ + NADPH + 2-Inosose | cytosol | - | WP_048705513.1 or WP_048706533.1 | -
LACZ: B-galactosidase | H2O + Lactose → D-Galactose + D-Glucose | cytosol | 3.2.1.23 | WP_048704224.1 | -
LACZpp: B-galactosidase | H2O + Lactose → D-Galactose + D-Glucose | periplasm | 3.2.1.23 | - | -
MLTG5: Maltodextrin glucosidase (maltoheptaose) | H2O + Maltoheptaose → D-Glucose + Maltohexaose | cytosol | 3.2.1.20 | WP_048705577.1 | -
MLTG4: Maltodextrin glucosidase (maltohexaose) | H2O + Maltohexaose → D-Glucose + Maltopentaose | cytosol | 3.2.1.20 | WP_048705577.1 | -
MLTG3: Maltodextrin glucosidase (maltopentaose) | H2O + Maltopentaose → D-Glucose + Maltotetraose | cytosol | 3.2.1.74 | WP_048705577.1 | -
MLTG2: Maltodextrin glucosidase (maltotetraose) | H2O + Maltotetraose → D-Glucose + Maltotriose | cytosol | - | WP_048705577.1 | -
MLTG1: Maltodextrin glucosidase (maltotriose) | H2O + Maltotriose → D-Glucose + Maltose | cytosol | 3.2.1.20 | WP_048705577.1 | -
OP4ENH: 2-oxopent-4-enoate hydratase | H2O + 2-Oxopent-4-enoate → 4-Hydroxy-2-oxopentanoate | cytosol | 4.2.1.80 | WP_048704177.1 | -
HOPNTAL: 4-hydroxy-2-oxopentanoate aldolase | 4-Hydroxy-2-oxopentanoate → Acetaldehyde + Pyruvate | cytosol | 4.1.3.39 | - | -
PGLYCP: Phosphoglycolate phosphatase | 2-Phosphoglycolate + H2O → Glycolate + Phosphate | cytosol | 3.1.3.18 | WP_048704024.1 or WP_048705773.1 | -
PMANM: Phosphomannomutase | D-Mannose 1-phosphate ⇌ D-Mannose 6-phosphate | cytosol | 5.4.2.8 | WP_048706106.1 | -
MN6PP: Mannose 6-phosphate phosphatase | H2O + D-Mannose 6-phosphate → D-Mannose + Phosphate | cytosol | - | WP_048703521.1 or WP_048703811.1 | -
HEX4: Hexokinase (D-mannose:ATP) | ATP + D-Mannose → ADP + H+ + D-Mannose 6-phosphate | cytosol | 2.7.1.7 | - | -
POR3b: Pyruvate synthase | 2-Oxobutanoate + CoA + Ferredoxin (oxidized form 4:2) ⇌ CO2 + H+ + Propanoyl-CoA + Ferredoxin (reduced form 4:2) | cytosol | - | - | -
PTA2: Phosphate acetyltransferase | Phosphate + Propanoyl-CoA → CoA + Propanoyl phosphate | cytosol | 2.3.1.8 | WP_048706164.1 | -
PPAKr: Propionate kinase | ADP + Propanoyl phosphate ⇌ ATP + Propionate (n-C3:0) | cytosol | 2.7.2.15 | WP_048702455.1 or WP_048706193.1 | -
ACCOAL: Acetate-CoA ligase (ADP-forming) | ATP + CoA + Propionate (n-C3:0) → ADP + Phosphate + Propanoyl-CoA | cytosol | 6.2.1.13 | - | -
PPDD: Propanediol dehydratase | (S)-Propane-1,2-diol → H2O + Propanal | cytosol | 4.2.1.28 | WP_048702441.1 and WP_048702444.1 and WP_048702445.1 | -
RMI: L-rhamnose isomerase | L-Rhamnose ⇌ L-Rhamnulose | cytosol | 5.3.1.14 | WP_048702969.1 | -
RMK: Rhamnulokinase | ATP + L-Rhamnulose → ADP + H+ + L-Rhamnulose 1-phosphate | cytosol | 2.7.1.5 | WP_048704923.1 | -
SUCR: Sucrose hydrolyzing enzyme | H2O + Sucrose → D-Fructose + D-Glucose | cytosol | 3.2.1.48 | WP_048702496.1 or WP_048705577.1 | -
TRE6PH: Trehalose-6-phosphate hydrolase | H2O + Alpha,alpha'-Trehalose 6-phosphate → D-Glucose 6-phosphate + D-Glucose | cytosol | 3.2.1.93 | WP_048705577.1 | -
URIH: Uridine hydrolase | H2O + Uridine → D-Ribose + Uracil | cytosol | 3.2.2.3 | WP_083988307.1 | -
XYLI1: Xylose isomerase | D-Xylose ⇌ D-Xylulose | cytosol | 5.3.1.5 | - | -
XYLK: Xylulokinase | ATP + D-Xylulose → ADP + H+ + D-Xylulose 5-phosphate | cytosol | 2.7.1.17 | WP_048702890.1 | -
G3PT: Glycerol-3-phosphatase | Glycerol 3-phosphate + H2O → Glycerol + Phosphate | cytosol | 3.1.3.21 | WP_048703521.1 | -
GLYK: Glycerol kinase | ATP + Glycerol → ADP + Glycerol 3-phosphate + H+ | cytosol | 2.7.1.30 | WP_048705821.1 or WP_048705825.1 | -

Genes: WP_048704749.1, WP_048703054.1, WP_048705747.1, WP_048706099.1, WP_048703903.1, WP_048704924.1, WP_048702547.1, WP_083988307.1, WP_048705852.1, WP_048703521.1, WP_048702496.1, WP_048702937.1, WP_048706195.1, WP_048704222.1, WP_048704232.1, WP_048705821.1, WP_048705825.1, WP_048705786.1, WP_048705368.1, WP_048704488.1, WP_048705513.1, WP_048706533.1, WP_048704224.1, WP_048706199.1, WP_048703926.1, WP_048705577.1, WP_048703811.1, WP_048704177.1, WP_048702957.1, WP_048704024.1, WP_048705773.1, WP_048704390.1, WP_048706177.1, WP_048706106.1, WP_048702455.1, WP_048706193.1, WP_048702441.1, WP_048702444.1, WP_048702445.1, WP_048706164.1, WP_048702544.1, WP_048702545.1, WP_048702969.1, WP_048704923.1, WP_048702971.1, WP_048704221.1, WP_048702890.1